# DNA replication - Fannyhessea vaginae
KEGG pathway fvg03030
Organism: Fannyhessea vaginae (Prokaryotes > Bacteria > Actinomycetota > Fannyhessea)
Projected from a reference pathway through KEGG orthologs, so not all of it need apply to this organism.
Class: Genetic Information Processing > Replication and repair

Genes
  dnaE (I6G91_03465): DNA polymerase III subunit alpha [K02337; EC 2.7.7.7]
  dnaX (I6G91_04645): DNA polymerase III subunit gamma/tau [K02343; EC 2.7.7.7]
  I6G91_05840: DNA polymerase III subunit delta' [K02341; EC 2.7.7.7]
  I6G91_01815: DNA polymerase III subunit delta [K02340; EC 2.7.7.7]
  dnaN (I6G91_04855): DNA polymerase III subunit beta [K02338; EC 2.7.7.7]
  dnaB (I6G91_04765): replicative DNA helicase [K02314; EC 5.6.2.3]
  I6G91_01610: DNA primase [K02316; EC 2.7.7.101]
  ssb (I6G91_04780): single-stranded DNA-binding protein [K03111]
  rnhA (I6G91_01330): ribonuclease HI [K03469; EC 3.1.26.4]
  I6G91_02180: ribonuclease HII [K03470; EC 3.1.26.4]
  polA (I6G91_01325): DNA polymerase I [K02335; EC 2.7.7.7]
  ligA (I6G91_03395): NAD-dependent DNA ligase LigA [K01972; EC 6.5.1.2]
